Target: Flnc
Organism: Rattus norvegicus (translated from human by orthology)
Identifier: D3ZHA0
Protein name: Filamin-C

Regulation collected from pathway and interaction resources:
1. Fblim1 activates Flnc [HINT, SIGNOR; PMID 19074766, 33961781, 24165133]
2. Prkca activates Flnc [HPRD, PhosphoSite, SIGNOR; PMID 12704190, 32444788]
3. Capn3 activates Flnc [HPRD, Wang; PMID 14506720]
4. Filip1l inhibits Flnc [SIGNOR; PMID 32444788]
5. Hipk3 acts on Flnc [HPRD, PhosphoPoint; PMID 15231748]
6. Map2k4 acts on Flnc [HPRD, Lit-BM-17, PhosphoPoint, Wang; PMID 9006895]
7. Signalling regulators without a cited paper, each acts on Flnc: Akt1 [HPRD, PhosphoSite, iPTMnet]
8. A0A0G2JSI8 regulates transcription of Flnc [HTRIdb; PMID 20610535]
9. Phosphorylation at Ser2234 by Akt1 [HPRD, PhosphoSite]
10. Phosphorylation at Ser2237 by Prkca [SIGNOR; PMID 32444788]
11. Phosphorylation at Ser2625 by Prkca [PhosphoSite]; Prkaca [PhosphoSite]
12. Binding partners, no direction known: A0A0G2JZ11 [HINT, HPRD, Lit-BM-17, SPIKE; PMID 10984498, 11171996, 11842093]; A6HDT5 [HINT, HPRD, Lit-BM-17, MPPI, SPIKE; PMID 10629222, 14506720]; A6HQE4 [HPRD, SPIKE; PMID 15525470, 17145710]; A6I5C4 [DOMINO, SPIKE; PMID 17474147]; Abl1 [DOMINO, SPIKE; PMID 17474147]; Adra1a [HPRD, SPIKE; PMID 15525470, 17145710]; Adra1b [HPRD, SPIKE; PMID 15525470, 17145710]; Crk [DOMINO, SPIKE; PMID 17474147]; Flnc [DIP, HINT, IntAct, Lit-BM-17; PMID 15642266, 24469451]; Fyn [DOMINO, SPIKE; PMID 17474147]; Grb2 [DOMINO, SPIKE; PMID 17474147]; Inppl1 [HPRD, Lit-BM-17; PMID 11739414]; Kcnd2 [HPRD, Lit-BM-17; PMID 11102480]; Nck1 [DOMINO, SPIKE; PMID 17474147]; Nphp1 [HPRD, SPIKE; PMID 12006559, 16713569]; Plcg1 [DOMINO, InnateDB, SPIKE; PMID 17474147]; Sgcg [HINT, HPRD, Lit-BM-17, MPPI, SPIKE; PMID 10629222, 14506720]; Trim54 [BioGRID, Lit-BM-17; PMID 35098666, 17360532]; Wipi2 [SPIKE; PMID 20562859]; Wnk1 [SPIKE; PMID 20936779]; Xirp1 [BioGRID, HINT, Lit-BM-17; PMID 23115302, 16631741]